Biotin metabolism - Desulfitobacterium elongatum NIT-TF6
KEGG pathway delo00780
Organism: Desulfitobacterium elongatum NIT-TF6
Derived from the reference map by orthology, which does not show that the pathway is active here.
Only part of this genome's gene assignments is listed here.
Class: Metabolism > Metabolism of cofactors and vitamins

[Reactions]
  Malonyl-[acp] methyl ester => 3-Ketoglutaryl-[acp] methyl ester. Malonyl-[acp] methyl ester + Malonyl-[acyl-carrier protein] <=> 3-Ketoglutaryl-[acp] methyl ester + CO2 + Acyl-carrier protein (R10115, EC 2.3.1.179). Catalysed by 3-oxoacyl-[acyl-carrier-protein] synthase II: fabF (DESULF6_12170).
  Glutaryl-[acp] methyl ester => 3-Ketopimeloyl-[acp] methyl ester. Glutaryl-[acp] methyl ester + Malonyl-[acyl-carrier protein] <=> 3-Ketopimeloyl-[acp] methyl ester + CO2 + Acyl-carrier protein (R10119, EC 2.3.1.179). Catalysed by 3-oxoacyl-[acyl-carrier-protein] synthase II: fabF.
